One subsystem of Roseitalea-porphyridii (paromita98/RECONSTRUCTION-OF-GENOME-SCALE-METABOLIC-MODEL), a genome-scale metabolic model of Roseitalea porphyridii: 6 reactions and 1 gene.

- ATP + CoA + 4-Chlorobenzoate -> PPi + AMP + 4-Chlorobenzoyl-CoA in the cytosol. 4-Chlorobenzoate:CoA ligase (EC 6.2.1.33), no gene assigned.
- H2O + 4-Chlorobenzoyl-CoA <-> H+ + 4-Hydroxybenzoyl-CoA + Cl- in the cytosol. 4-Chlorobenzoyl CoA chlorohydrolase (EC 3.8.1.7), no gene assigned.
- H2O + 4-Hydroxybenzoyl-CoA -> 2 H+ + CoA + 4-Hydroxybenzoate in the cytosol. 4-Hydroxybenzoyl-CoA hydrolase (EC 3.1.2.23), no gene assigned.
- H+ + O2 + NADPH + 4-Hydroxybenzoate -> H2O + NADP + Protocatechuate in the cytosol. 4-hydroxybenzoate,NADPH:oxygen oxidoreductase (3-hydroxylating) (EC 1.14.13.2), encoded by NZ_CP036532_1_2257652_2258824.
- H2O + 4-Fluorobenzoyl-CoA <-> H+ + 4-Hydroxybenzoyl-CoA + F- in the cytosol. 4-fluorobenzoyl CoA fluorohydrolase (EC 3.8.1.7), no gene assigned.
- ATP + CoA + 4-Fluorobenzoate -> PPi + AMP + 4-Fluorobenzoyl-CoA in the cytosol. 4-fluorobenzoate:CoA ligase (EC 6.2.1.33), no gene assigned.

Subsystem: 4-chlorobenzoate degradation